Organism: Cryptococcus wingfieldii CBS 7118. Proteins placed by automatic annotation (unreviewed entries).

Other members. Genes: L198_06205 (A0A1E3INK4), L198_03429 (A0A1E3JG17)

Pathway: protein neddylation (protein modification) in Cryptococcus wingfieldii CBS 7118.
